Lipoprotein biosynthesis (diacylglyceryl transfer) in Caloramator fervidus

Class: Protein modification. Proteins placed by automatic annotation (unreviewed entries).

Member: phosphatidylglycerol--prolipoprotein diacylglyceryl transferase (EC 2.5.1.145). Genes: lgt (SAMN05660865_00019, A0A1H5RJZ2)
  L-cysteinyl-[prolipoprotein] + a 1,2-diacyl-sn-glycero-3-phospho-(1'-sn-glycerol) = an S-1,2-diacyl-sn-glyceryl-L-cysteinyl-[prolipoprotein] + sn-glycerol 1-phosphate + H(+) [RHEA:56712]
